Pathway: Xylene degradation - Algirhabdus cladophorae
KEGG pathway acld00622
Organism: Algirhabdus cladophorae (Prokaryotes > Bacteria > Alphaproteobacteria > Algirhabdus)
Projected from a reference pathway through KEGG orthologs, so not all of it need apply to this organism.
Only part of this genome's gene assignments is listed here.
Class: Metabolism > Xenobiotics biodegradation and metabolism

[Reactions]
4-Methylcatechol => 2-Hydroxy-5-methyl-cis,cis-muconic semialdehyde. 4-Methylcatechol + Oxygen <=> 2-Hydroxy-5-methyl-cis,cis-muconic semialdehyde (R05295, EC 1.13.11.2). Catalysed by catechol 2,3-dioxygenase: ACIRQ6_14025.
2,3-Dihydroxytoluene => 2-Hydroxy-6-keto-2,4-heptadienoate. 2,3-Dihydroxytoluene + Oxygen <=> 2-Hydroxy-6-keto-2,4-heptadienoate (R04089, EC 1.13.11.2). Catalysed by catechol 2,3-dioxygenase: ACIRQ6_14025.
